Arginine and proline metabolism in Mycolicibacterium llatzerense
Subsystem of 280871.6 (emmamglass/ProbioticsAndWomensHealth), a genome-scale metabolic model of Mycolicibacterium llatzerense. It holds 38 reactions and 68 genes.
The model file names no subsystems; reactions are grouped by the subsystem or pathway that their identifiers have in BiGG, VMH, KEGG or MetaCyc, so a group may be only a fragment of its pathway.
Gene identifiers with a prefix, such as mauu:NCTC10437_04256, appear to be sequence matches in KEGG and can belong to other species.

1. L-erythro-4-Hydroxyglutamate:NAD+ oxidoreductase, EC 1.5.1.12, 1.5.99.8
   4-Hydroxy-L-glutamate + NADH + 2 H+ <=> L-4-Hydroxyglutamatesemialdehyde + H2O + NAD  (cytosol)
   Genes: mauu:NCTC10437_04256

2. 5-Aminopentanoate:lipoate oxidoreductase (cyclizing), EC 1.21.4.1
   (R)-Lipoic acid + 5-Aminopentanoate <=> D-Proline + Dihydrolipoate  (cytosol)
   Genes: myv:G155_01565 or myv:G155_19500 or mdu:MDUV_00200 or mgo:AFA91_12720 or myn:MyAD_21230 or mxe:MYXE_03370

3. rxn05124, EC 1.4.3.-, 1.4.3.M3
   gamma-L-Glutamylputrescine + H2O + O2 => gamma-glutamyl-gamma-butyraldehyde + NH3 + H2O2  (cytosol)
   Genes: rav:AAT18_13595

4. N-acetyl-L-citrulline amidohydrolase, EC 3.5.1.16
   N-Acetyl-L-citrulline + H2O <=> Citrulline + Acetate  (cytosol)
   Genes: mbs:MRBBS_3263

5. 2-N-acetyl-L-ornithine amidohydrolase, EC 3.5.1.14, 3.5.1.16
   N-Acetylornithine + H2O <=> Acetate + Ornithine  (cytosol)
   Genes: mbs:MRBBS_3263

6. Ornithine Decarboxylase, EC 4.1.1.17
   Ornithine + H+ => CO2 + Putrescine  (cytosol)
   Genes: mfj:MFLOJ_36390

7. Acetyl-Coa:Putrescine N-Acetyltransferase, EC 2.3.1.57
   Acetyl-CoA + Putrescine => N-Acetylputrescine + CoA + H+  (cytosol)
   Genes: hdl:HALDL1_16270 or vfl:AL536_01085

8. N-Acetylputrescine:oxygen, EC 1.4.3.4
   H2O + O2 + N-Acetylputrescine => NH3 + H2O2 + N4-Acetylaminobutanal  (cytosol)
   Genes: mft:XA26_34530

9. N4-Acetylaminobutanal:NAD+ oxidoreductase, EC 1.2.1.3
   N4-Acetylaminobutanal + H2O + NAD <=> 4-Acetamidobutanoate + NADH + 2 H+  (cytosol)
   Genes: mrh:MycrhN_0463 or mcb:Mycch_2488 or myn:MyAD_15390 or mnv:MNVI_29360 or mthn:4412656_00421 or mhas:MHAS_04151 or msa:Mycsm_05371 or bxe:Bxe_A0172 or mpa:MAP_1658 or mdx:BTO20_34820 or msb:LJ00_23735 or mit:OCO_33880 or mcht:MCHIJ_20770

10. putrescine:pyruvate aminotransferase, EC 2.6.1.-, 2.6.1.113, 2.6.1.29
   Pyruvate + Putrescine <=> L-Alanine + 4-Aminobutanal  (cytosol)
   Genes: cag:Cagg_2915

11. 4-Aminobutyraldehyde:NAD+ oxidoreductase, EC 1.2.1.3
   4-Aminobutanal + H2O + NADP <=> GABA + NADPH + 2 H+  (cytosol)
   Genes: mrh:MycrhN_0463 or mcb:Mycch_2488 or myn:MyAD_15390 or mnv:MNVI_29360 or mthn:4412656_00421 or mhas:MHAS_04151 or msa:Mycsm_05371 or bxe:Bxe_A0172 or mpa:MAP_1658 or mdx:BTO20_34820 or msb:LJ00_23735 or mit:OCO_33880 or mcht:MCHIJ_20770

12. 1-pyrroline dehydrogenase, EC 1.2.1.-, 1.2.1.19, 1.2.1.3
   H2O + NAD + 4-Aminobutanal <=> NADH + 2 H+ + GABA  (cytosol)
   Genes: mrh:MycrhN_0463 or mcb:Mycch_2488 or myn:MyAD_15390 or mnv:MNVI_29360 or mthn:4412656_00421 or mhas:MHAS_04151 or msa:Mycsm_05371 or bxe:Bxe_A0172 or mpa:MAP_1658 or mdx:BTO20_34820 or msb:LJ00_23735 or mit:OCO_33880 or mcht:MCHIJ_20770

13. Carbamoyl-phosphate:L-ornithine carbamoyltransferase, EC 2.1.3.3
   Ornithine + Carbamoylphosphate => Phosphate + H+ + Citrulline  (cytosol)
   Genes: stq:Spith_0607 or myv:G155_17170

14. L-Ornithine:2-oxo-acid aminotransferase, EC 2.6.1.13
   2-Oxoglutarate + Ornithine <=> L-Glutamate + L-Glutamate5-semialdehyde  (cytosol)
   Genes: gru:GCWB2_08140 or mva:Mvan_1287

15. Amino-Acid N-Acetyltransferase, EC 2.3.1.1
   Acetyl-CoA + L-Glutamate => N-Acetyl-L-glutamate + CoA + H+  (cytosol)
   Genes: msg:MSMEI_2625 or myn:MyAD_04900 or dvm:DvMF_1704 or kal:KALB_932 or moc:BB934_14860 or mgo:AFA91_21090 or ams:AMIS_73660

16. ACETYLGLUTKIN-RXN, EC 2.7.2.8
   ATP + N-Acetyl-L-glutamate <=> n-acetylglutamyl-phosphate + ADP  (cytosol)
   Genes: mne:D174_17220

17. N-Acetyl-G-Glutamyl-Phosphate Reductase, Irreversible, Mitochondrial, EC 1.2.1.38
   NADPH + H+ + n-acetylglutamyl-phosphate <=> 2-Acetamido-5-oxopentanoate + NADP + Phosphate  (cytosol)
   Genes: mdx:BTO20_14530

18. 2-N-acetyl-L-ornithine:2-oxoglutarate 5-aminotransferase, EC 2.6.1.11
   2-Oxoglutarate + N-Acetylornithine <=> L-Glutamate + 2-Acetamido-5-oxopentanoate  (cytosol)
   Genes: mgro:FZ046_19325 or rha:RHA1_ro10420

19. L-Glutamate 5-semialdehyde:NAD+ oxidoreductase, EC 1.2.1.88, 1.5.1.12
   L-Glutamate5-semialdehyde + H2O + NAD <=> NADH + L-Glutamate + 2 H+  (cytosol)
   Genes: mauu:NCTC10437_04256

20. 2-N-acetyl-L-ornithine:L-glutamate N-acetyltransferase, EC 2.3.1.35
   L-Glutamate + N-Acetylornithine <=> Ornithine + N-Acetyl-L-glutamate  (cytosol)
   Genes: mgo:AFA91_21090

21. L-Ornithine Ammonia-Lyase (Cyclizing; L-Proline-Forming), EC 4.3.1.12
   Ornithine => L-Proline + NH3  (cytosol)
   Genes: car:cauri_1343

22. Proline Racemase, EC 5.1.1.4
   L-Proline => D-Proline  (cytosol)
   Genes: hdi:HDIA_0807

23. 1-pyrroline-5-carboxylate reductase, EC 1.5.1.2
   NADP + L-Proline <=> NADPH + 2 H+ + 1-Pyrroline-5-carboxylate  (cytosol)
   Genes: mphl:MPHLCCUG_04502

24. 1-pyrroline-5-carboxylate reductase, EC 1.5.1.2
   NAD + L-Proline <=> NADH + 2 H+ + 1-Pyrroline-5-carboxylate  (cytosol)
   Genes: mphl:MPHLCCUG_04502

25. L-erythro-4-Hydroxyglutamate:2-oxoglutarate aminotransferase, EC 2.6.1.1, 2.6.1.23
   (2S,4R)-2-amino-4-hydroxypentanedioate + 2-Oxoglutarate <=> (2R)-2-hydroxy-4-oxopentanedioate + L-Glutamate  (cytosol)
   Genes: tmr:Tmar_0353

26. ATP-L-glutamate 5-phosphotransferase, EC 2.7.2.11
   ATP + L-Glutamate <=> ADP + L-Glutamyl 5-phosphate  (cytosol)
   Genes: mft:XA26_39960

27. Glutamate-5-Semialdehyde Dehydrogenase, Glyoxysome, EC 1.2.1.41
   L-Glutamyl 5-phosphate + NADPH + H+ => NADP + Phosphate + L-Glutamate5-semialdehyde  (cytosol)
   Genes: mdx:BTO20_12005

28. 4-Guanidinobutanamide amidohydrolase, EC 3.5.1.4
   4-Guanidinobutanamide + H2O => 4-Guanidinobutanoate + NH3  (cytosol)
   Genes: fbt:D770_25305 or lagg:B0E33_10030 or mhas:MHAS_02538 or mphl:MPHLCCUG_03463 or mrh:MycrhN_1728 or msa:Mycsm_04812 or nah:F5544_36215

29. AGMATINE-DEIMINASE-RXN, EC 3.5.3.12
   Agmatine + H2O => NH3 + N-Carbamoylputrescine  (cytosol)
   Genes: mdx:BTO20_25120

30. N-Carbamoylputrescine amidohydrolase, EC 3.5.1.53
   N-Carbamoylputrescine + H2O + 2 H+ => CO2 + NH3 + Putrescine  (cytosol)
   Genes: myv:G155_01750 or rmr:Rmar_1510

31. Creatinine iminohydrolase, EC 3.5.4.1, 3.5.4.21
   Creatinine + H2O + H+ <=> N-Methylhydantoin + NH3  (cytosol)
   Genes: sfa:Sfla_2548 or mdx:BTO20_11690

32. 1-Pyrroline-4-hydroxy-2-carboxylate aminohydrolase (decyclizing), EC 3.5.4.22
   NH3 + 2,5-Dioxopentanoate => 1-Pyrroline-4-hydroxy-2-carboxylate + H2O + H+  (cytosol)
   Genes: kbs:EPA93_43780

33. Agmatinase, EC 3.5.3.11
   H2O + Agmatine => Urea + Putrescine  (cytosol)
   Genes: roa:Pd630_LPD07914

34. Urea:carbon-dioxide ligase (ADP-forming), EC 6.3.4.6
   ATP + Urea + H2CO3 <=> ADP + Phosphate + H+ + Allophanate  (cytosol)
   Genes: myv:G155_10510

35. Urea-1-carboxylate amidohydrolase, EC 3.5.1.54
   Allophanate + H2O + 3 H+ => 2 CO2 + 2 NH3  (cytosol)
   Genes: mdx:BTO20_24380 or mhas:MHAS_01264 or ndp:E2C04_14660 or acb:A1S_1269

36. HPROa, EC 1.5.1.2
   trans-4-Hydroxy-L-proline + NAD <=> 3-Hydroxy-L-1-pyrroline-5-carboxylate + NADH + 2 H+  (cytosol)
   Genes: mphl:MPHLCCUG_04502

37. L-hydroxyproline dehydrogenase (NADP), EC 1.5.1.2
   NADP + trans-4-Hydroxy-L-proline <=> NADPH + 2 H+ + 3-Hydroxy-L-1-pyrroline-5-carboxylate  (cytosol)
   Genes: mphl:MPHLCCUG_04502

38. Creatinine amidohydrolase, EC 3.5.2.10
   Creatinine + H2O <=> Creatine  (cytosol)
   Genes: mhad:B586_18785

Genes: hdl:HALDL1_16270, vfl:AL536_01085, mrh:MycrhN_0463, mcb:Mycch_2488, myn:MyAD_15390, mnv:MNVI_29360, mthn:4412656_00421, mhas:MHAS_04151, msa:Mycsm_05371, bxe:Bxe_A0172, mpa:MAP_1658, mdx:BTO20_34820, msb:LJ00_23735, mit:OCO_33880, mcht:MCHIJ_20770, myv:G155_01750, rmr:Rmar_1510, mdx:BTO20_24380, mhas:MHAS_01264, ndp:E2C04_14660, acb:A1S_1269, mfj:MFLOJ_36390, msg:MSMEI_2625, myn:MyAD_04900, dvm:DvMF_1704, kal:KALB_932, moc:BB934_14860, mgo:AFA91_21090, ams:AMIS_73660, mauu:NCTC10437_04256, myv:G155_01565, myv:G155_19500, mdu:MDUV_00200, mgo:AFA91_12720, myn:MyAD_21230, mxe:MYXE_03370, rav:AAT18_13595, mbs:MRBBS_3263, mdx:BTO20_12005, stq:Spith_0607, myv:G155_17170, gru:GCWB2_08140, mva:Mvan_1287, car:cauri_1343, mft:XA26_34530, fbt:D770_25305, lagg:B0E33_10030, mhas:MHAS_02538, mphl:MPHLCCUG_03463, mrh:MycrhN_1728, msa:Mycsm_04812, nah:F5544_36215, cag:Cagg_2915, myv:G155_10510, mdx:BTO20_25120, sfa:Sfla_2548, mdx:BTO20_11690, mne:D174_17220, kbs:EPA93_43780, roa:Pd630_LPD07914, mdx:BTO20_14530, tmr:Tmar_0353, mgro:FZ046_19325, rha:RHA1_ro10420, hdi:HDIA_0807, mphl:MPHLCCUG_04502, mft:XA26_39960, mhad:B586_18785